Organism: Coffea canephora
Source: MapMan bin assignment (PLAZA 5.0)

Genes assigned to this bin (1):
- Cc05_g00070

MapMan bin: Protein biosynthesis > ribosome biogenesis > large ribosomal subunit (LSU) > LSU proteome > component RPL27
Identifier: 17.1.2.1.27
Parent bin: Protein biosynthesis > ribosome biogenesis > large ribosomal subunit (LSU) > LSU proteome
